A pathway in Danio rerio.

Steps of the pathway (the order is not curated; it follows the arrows of the diagram):
1. inhbaa is linked to wnt3a
2. inhbaa -> bmp4
3. inhbaa -| NODAL
4. inhbaa -> acvr2aa
5. inhbaa -> acvr2ba
6. inhbaa -> ACVR1
7. wnt3a -> DKK1
8. DKK1 -> wnt3
9. wnt3 -> DKK1
10. wnt3 -> (fzd4, fzd5, fzd8a)
11. (fzd4, fzd5, fzd8a) -> T (dashed line; PMID 10617567)
12. T is required for wnt3
13. T is required for (zic2a, BX664721.1, meis1b, adam19b, foxa2, msgn1, fgf8b, axin2) (PMID 10617567)
14. (zic2a, BX664721.1, meis1b, adam19b, foxa2, msgn1, fgf8b, axin2) -> Mesoderm Specification
15. bmp4 -> bmpr1ab
16. bmp4 -> bmpr2b
17. bmp4 is linked to smad1
18. bmpr1ab -> bmpr2b
19. bmpr1ab -> ACVR1
20. bmpr1ab -> smad1
21. bmpr2b -> bmp4
22. bmpr2b -> bmpr1ab
23. bmpr2b is linked to ACVR1
24. bmpr2b -> smad1
25. ACVR1 is linked to acvr2aa
26. ACVR1 -> bmpr1ab
27. ACVR1 is linked to bmpr2b
28. ACVR1 is linked to smad3a
29. ACVR1 -> smad1
30. ACVR1 -> smad2
31. acvr2aa is linked to ACVR1
32. smad3a -> bmp7a
33. smad3a is linked to epb41l5
34. smad3a is linked to yap1
35. smad3a -> smad1
36. smad3a -> axin1
37. smad3a -> smad2
38. smad3a is linked to smad4a
39. smad3a -> snai1a
40. bmp7a -> acvr2aa
41. bmp7a -> bmpr1ab
42. bmp7a -> bmpr2b
43. bmp7a is linked to acvr2ba
44. bmp7a -> ACVR1
45. bmp7a is linked to smad1
46. acvr2ba is linked to smad2
47. smad2 drives transcription or translation of NODAL
48. smad2 is linked to prkar1ab
49. smad2 is linked to smad3a
50. smad2 is linked to epb41l5
51. smad2 is linked to yap1
52. smad2 is linked to smad1
53. smad2 -> foxh1
54. smad2 -> lef1
55. smad2 -> nanog
56. NODAL -> acvr2aa
57. NODAL -> acvr2ba
58. NODAL is linked to smad2
59. prkar1ab -> prkacba
60. prkacba -> rpl38
61. prkacba -> prkar1ab
62. prkacba -> HAND1
63. yap1 is linked to tead1b
64. yap1 is linked to smad2
65. tead1b is linked to yap1
66. tead1b is linked to srfb
67. srfb -> hmga2
68. hmga2 is linked to smad1
69. smad1 -> smad3a
70. smad1 is linked to yap1
71. smad1 is linked to smad2
72. smad1 is linked to smad4a
73. smad4a is linked to smad3a
74. smad4a is linked to smad1
75. smad4a is linked to smad2
76. smad4a is linked to snai1a
77. smad4a -> lef1
78. smad4a -> tcf7l1b
79. lef1 is linked to smad3a
80. lef1 -> nanog
81. nanog drives transcription or translation of NODAL
82. nanog drives transcription or translation of eomesb
83. nanog -> GDF3
84. nanog -> tbx3a
85. tbx3a drives transcription or translation of klf4
86. klf4 is linked to smad3a
87. klf4 is linked to smad2
88. klf4 -> srfb
89. tcf7l1b drives transcription or translation of snai1a
90. tcf7l1b drives transcription or translation of nanog
91. foxh1 drives transcription or translation of NODAL
92. foxh1 is linked to smad3a
93. foxh1 -> smad2
94. foxh1 is linked to smad4a
95. axin1 is linked to smad3a
96. axin1 is linked to htt
97. htt -> SETD2
98. SETD2 is linked to smad3a
99. SETD2 -> htt
100. nog1 -| amh
101. nog1 -> bmp4
102. nog1 -| bmp7a
103. amh -> bmpr2b
104. twsg1a -> CHRD
105. twsg1a -> bmp4
106. twsg1a -> bmp7a
107. CHRD -| amh
108. CHRD -> bmp4
109. CHRD -| bmp7a
110. fgfr1a is linked to jak2b
111. fgfr1a -> snai1a
112. dre-mir-125b-2 (mir125b-2) -| (pou5f3, nanog) (dashed line; PMID 22545159)
113. (MIR200A, MIR141-5p) -| MIR200A and MIR141 Targets (Induced in Endoderm) (klf5b, pax6a, ARID5B, hnf4a, gata6, foxc1a, foxa1, PITX2, foxa2, RARB, bhlhe40, gata3, sox17)
114. MIR653 -| MIR653 Targets (Induced in Stem Cells) (plch1, wdfy2, sesn1, ddah1, PBX1, parp8, hprt1, TCF4, acaca, BX000363.1 (LOC100535969))
115. MIR653 -| MIR653 Targets (Induced in Ectoderm) (wdfy2, parp8, RGS10, cul4b, sesn1, zgc:153615, plch1, TRIM5, crocc2, PBX1, slc2a12, emsy, CR855996.2 (atp8b5b), hprt1, vav3a, TCF4)
116. MIR372 -| MIR372 Targets (Induced in Stem Cells) (wdcp, csrp2, ccnd1, ccdc6a, ascc3, CCDC88A, arl4aa, C6orf201)
117. MIR372 -| MIR372 Targets (Induced in Ectoderm) (CR855996.2 (atp8b5b), crocc2, emsy, C13H9orf72 (zgc:100846), csrp2, arl4aa, ccnd1)
118. MIR373 -| MIR373 Targets (Induced in Ectoderm) (ZNF462, elp4, phf6, tox3, emsy)
119. MIR373 -| MIR373 Targets (Induced in Stem Cells)
120. TEAD2 is linked to yap1
121. lats1 -> yap1
122. MACF1 is linked to axin1
123. PPP2CA (ppp2cab) is linked to axin1
124. dre-mir-375-2 -| MIR375 Targets (Induced in Ectoderm) (pias1a, nlk2, bcorl1, dip2a, ahdc1, crtc1b, elk4, pbx3b, zfhx4)
125. dre-mir-375-2 -| MIR375 Targets (Induced in Stem Cells) (ubr5, sox21b, c1qbp, zic3, trim71, dnmt3bb.1, wdhd1, jarid2a, ctbp2a, mtf2, zic5, aebp2, ncapg2, znf281b, grhl2b, tet1)
126. MIR302C -| lft1 (PMID 21266536)
127. lft1 -| NODAL
128. ext1a is linked to ext2
129. (ext1a, ext2) -> Mesoderm Specification
130. smad6b -| tbx6 (PMID 19561075)
131. tbx6 -> dla
132. tbx6 -> her1 (PMID 11260262)
133. tbx6 -| sox2 (PMID 21331042)
134. dla -> Mesoderm Specification (PMID 15986483)
135. her1 -| Ectoderm Specification
136. sox2 -> Ectoderm Specification
137. foxc1a -> tbx1
138. tbx1 -| smad1
139. sox2 is required for lft1
140. nfe2l2a is required for lft1
141. FOXC2 -> tbx1
142. kdm6a is linked to srfb
143. mixl1 -> Mesoderm Specification

Gene products (135): pias1a, nlk2, bcorl1, dip2a, ahdc1, crtc1b, elk4, pbx3b, zfhx4, plch1, wdfy2, wdcp, prkacba, eomesb, nog1, gdf3, rargb, parp8, grhl2b, her1, smad1, sesn1, smad3a, foxc1a, klf5b, jak2b, zic2a, csrp2, cul4b, smad4a, dla, yap1, ext1a, ddah1, BX664721.1, atp8b5b, ccnd1, pax6a, ascc3, ZNF462, nabp2, meis1b, bmp4, htt, tead1b, bmpr2b, crocc2, emsy, mir125b-2, arid5b, tbx6, ccdc6a, elp4, acvr2aa, zgc:153615, hnf4a, adam19b, zgc:100846, tbx3a, gata6, smad6b, wnt3a, tcf7l1b, phf6, fgfr1a, lats1, tbx1, kdm6a, axin1, hprt1, arl4aa, epb41l5, mbtd1, bmp7a, acvr2ba, nanog, foxa1, TCF4, snai1a, foxa2, tox3, pou5f3, mixl1, rpl38, slc2a12, foxh1, pitx2, chrd, wnt3, acaca, klf4, setd2, bmpr1ab, tox, inhbaa, LOC100535969, sox2, msgn1, lef1, prkar1ab, mir200a, hmga2, srfb, twsg1a, ppp2cab, smad2, ext2, lft1, bhlhe40, vav3a, amh, gata3, sox17, fzd4, fzd5, fzd8a, fgf8b, axin2, nfe2l2a, dre-mir-375-2, ubr5, sox21b, c1qbp, zic3, trim71, dnmt3bb.1, wdhd1, jarid2a, ctbp2a, mtf2, zic5, aebp2, ncapg2, znf281b, tet1

Pathway name: Mesodermal commitment pathway
Danio rerio pathway, WikiPathways WP2857
This pathway was inferred from Homo sapiens pathway WP2857.gpml (WP2857_r137825) with a 85.0% conversion rate.
Classified as: regulatory pathway

Model depicting mesodermal specification based on the literature and highly enriched gene expression profiles via comparison across dozens of independent induced and embryonic pluripotent stem cell lines, following differentiation to multiple lineages (ectoderm, mesoderm, endoderm, embryoid body). The underlying genomic data can be obtained from www.synapse.org.

Proteins on this pathway have targeted assays available via the CPTAC Assay Portal.

Developed using Gene Ontology mesoderm process associated genes and interactions from the software NetPerspective (AltAnalyze). A preliminary layout was obtained using the exported SIF file in Cytoscape's Cerebral plugin.

Diagram labels: Nucleus
References:
- Wong SS et al. (2012) miR-125b promotes early germ layer specification through Lin28/let-7d and preferential differentiation of mesoderm in embryonic stem cells. PLoS One. PMID 22545159
- Bessho Y et al. (2001) Hes7: a bHLH-type repressor gene regulated by Notch and expressed in the presomitic mesoderm. Genes Cells. PMID 11260262
- Chen YL et al. (2009) Smad6 inhibits the transcriptional activity of Tbx6 by mediating its degradation. J Biol Chem. PMID 19561075
- Takemoto T et al. (2011) Tbx6-dependent Sox2 regulation determines neural or mesodermal fate in axial stem cells. Nature. PMID 21331042
- White PH et al. (2005) Dll1 is a downstream target of Tbx6 in the paraxial mesoderm. Genesis. PMID 15986483
- Yamaguchi TP et al. (1999) T (Brachyury) is a direct target of Wnt3a during paraxial mesoderm specification. Genes Dev. PMID 10617567
- Barroso-delJesus A et al. (2011) The Nodal inhibitor Lefty is negatively modulated by the microRNA miR-302 in embryonic stem cells. FASEB J. PMID 21266536